Serotonin biosynthesis in Origma solitaria

Class: Aromatic compound metabolism. Proteins placed by automatic annotation (unreviewed entries).

Sub-pathway: serotonin from L-tryptophan
Step 1 of 2: tryptophan 5-monooxygenase (EC 1.14.16.4). Genes: Tph1 (ORISOL_R14520, A0A7K6CU33), Tph2 (ORISOL_R06789, A0A7K6CY16)
  (6R)-L-erythro-5,6,7,8-tetrahydrobiopterin + L-tryptophan + O2 = 5-hydroxy-L-tryptophan + (4aS,6R)-4a-hydroxy-L-erythro-5,6,7,8-tetrahydrobiopterin [RHEA:16709]
